Organism: Fragaria vesca
Source: MapMan bin assignment (PLAZA 5.0)

Polygalacturonase activities (8):
FvH4_5g05190, FvH4_4g34470, FvH4_2g20930, FvH4_6g36530, FvH4_4g26050, FvH4_7g01140, FvH4_3g12830, FvH4_3g12840

Pectate lyase (14):
FvH4_3g00620, FvH4_6g02350, FvH4_2g19540, FvH4_5g06720, FvH4_4g31900, FvH4_4g25110, FvH4_7g18400, FvH4_4g05760, FvH4_6g49230, FvH4_3g01680, FvH4_5g27090, FvH4_6g16670, FvH4_5g15430, FvH4_6g52190

Acetylesterase (8):
FvH4_6g08630, FvH4_4g21810, FvH4_7g29640, FvH4_5g24510, FvH4_6g13810, FvH4_5g24500, FvH4_1g26120, FvH4_6g08640

MapMan bin: Cell wall organisation > pectin > modification and degradation
Identifier: 21.3.5
Parent bin: Cell wall organisation > pectin
Child terms with annotated genes: Cell wall organisation > pectin > modification and degradation > polygalacturonase activities (8); Cell wall organisation > pectin > modification and degradation > pectate lyase (14); Cell wall organisation > pectin > modification and degradation > pectin acetylesterase (8)
